Organism: Mycosarcoma maydis. Proteins placed by automatic annotation (unreviewed entries).

Sub-pathway: (S)-dihydroorotate from bicarbonate
Step 2 of 3: aspartate carbamoyltransferase (EC 2.1.3.2); carbamoyl-phosphate synthase (glutamine-hydrolyzing) (EC 6.3.5.5); carbamoyl-phosphate synthase (ammonia) (EC 6.3.4.16); glutaminase (EC 3.5.1.2). Genes: UMAG_15005 (A0A0D1DXX6)
  carbamoyl phosphate + L-aspartate = N-carbamoyl-L-aspartate + phosphate + H(+) [RHEA:20013]
  hydrogencarbonate + L-glutamine + 2 ATP + H2O = carbamoyl phosphate + L-glutamate + 2 ADP + phosphate + 2 H(+) [RHEA:18633]
  hydrogencarbonate + NH4(+) + 2 ATP = carbamoyl phosphate + 2 ADP + phosphate + 2 H(+) [RHEA:18029]
  L-glutamine + H2O = L-glutamate + NH4(+) [RHEA:15889]

Sub-pathway: orotate from (S)-dihydroorotate (quinone route)
Step 1 of 1: dihydroorotate dehydrogenase (quinone) (EC 1.3.5.2). Genes: UMAG_10643 (Q0GF37)
  (S)-dihydroorotate + a quinone = orotate + a quinol [RHEA:30187]

Not placed at a step:
Other members. Genes: UMAG_05126 (A0A0D1C9P1)

Pathway: UMP biosynthesis via de novo pathway (pyrimidine metabolism) in Mycosarcoma maydis.
